# Protein biosynthesis > ribosome biogenesis > large ribosomal subunit (LSU) > LSU processome

Organism: Ceratophyllum demersum
Source: MapMan bin assignment (PLAZA 5.0)

Protein biosynthesis > ribosome biogenesis > large ribosomal subunit (LSU) > LSU processome > pre-60S ribosomal subunit nuclear assembly (23):
- CDE05G0468
- CDE02G0935
- CDE02G2408
- CDE04G1223
- CDE08G0729
- CDE06G0546
- CDE08G0595
- CDE12G0187
- CDE04G3381
- CDE04G0123
- CDE04G0523
- CDE07G0971
- CDE08G0191
- CDE02G3404
- CDE04G0151
- CDE11G0127
- CDE07G0272
- CDE04G1546
- CDE03G0451
- CDE09G1083
- CDE05G3508
- CDE05G3079
- CDE02G3858

Protein biosynthesis > ribosome biogenesis > large ribosomal subunit (LSU) > LSU processome > pre-60S ribosomal subunit nuclear export (15):
CDE01G0334, CDE02G2488, CDE03G0120, CDE04G1968, CDE05G0629, CDE06G0106, CDE06G1320, CDE06G1584, CDE09G0874, CDE11G0362, CDE11G1047, CDE12G0087, CDE12G0416, CDE12G0536, CDE12G0598

Protein biosynthesis > ribosome biogenesis > large ribosomal subunit (LSU) > LSU processome > 60S ribosomal subunit cytoplasmic maturation (15):
- CDE02G2089
- CDE02G2639
- CDE04G0809
- CDE05G1087
- CDE05G3053
- CDE06G0259
- CDE07G0289
- CDE07G1104
- CDE08G0468
- CDE10G0110
- CDE10G0142
- CDE10G0220
- CDE10G1025
- CDE10G1296
- CDE12G0222

Identifier: 17.1.2.2
Parent bin: Protein biosynthesis > ribosome biogenesis > large ribosomal subunit (LSU)
Child terms with annotated genes: Protein biosynthesis > ribosome biogenesis > large ribosomal subunit (LSU) > LSU processome > pre-60S ribosomal subunit nuclear assembly (23); Protein biosynthesis > ribosome biogenesis > large ribosomal subunit (LSU) > LSU processome > pre-60S ribosomal subunit nuclear export (15); Protein biosynthesis > ribosome biogenesis > large ribosomal subunit (LSU) > LSU processome > 60S ribosomal subunit cytoplasmic maturation (15)
